Clusters of the STRING functional association network
Organism: Mycobacterium tuberculosis H37Rv

Tetracyclin repressor-like, C-terminal domain, and Cellular response to pH: Rv0452, Rv1167c, Rv1556, virS, Rv3167c
Mixed, incl. Sigma-70 region 2 , and DTXR-type HTH domain: Rv0038, Rv0653c, Rv1152, sirR, sigJ
HTH-type transcriptional repressor KstR2, C-terminal, and GntR, C-terminal: Rv0158, Rv0238, Rv2506, Rv3060c, ethA, ethR
Mixed, incl. bis(5-nucleosyl)-tetraphosphatase (asymmetrical) activity, and HTH-type transcriptional regulator AraC-type, N-terminal: Rv3733c, tgs2, Rv3735, Rv3736, Rv3737
Leucine biosynthesis, and Aminotransferase class IV: ilvD, ilvE, leuD, leuC, leuB, leuA
Mixed, incl. DJ-1/PfpI, and Redoxin: PE_PGRS14, Rv1928c, Rv1929c, Rv1930c, Rv1931c, tpx
Mixed, incl. Domain of unknown function DUF427, and Transglutaminase-like: Rv1669, Rv1670, Rv1671, Rv1672c, Rv1673c, Rv1674c
Mixed, incl. Amino acid permease, and Creatinase, N-terminal: mmpL5, mmpS5, mmpR5, Rv1049, Rv1979c, pepQ
Mixed, incl. Domain of unknown function DUF4129, and ATPase, AAA-3: Rv3162c, Rv3163c, moxR3, Rv3165c, Rv3166c
Mixed, incl. MarR-type HTH domain, and 8-oxo-7,8-dihydroguanosine triphosphate pyrophosphatase activity: Rv0042c, Rv0043c, Rv0044c, Rv0045c, Rv0047c, Rv2011c, Rv2571c, mutT1
Mixed, incl. Bacterial regulatory proteins, tetR family, and Positive regulation of translation: Rv0076c, Rv0077c, Rv0078, mmpL6, Rv1558, vapB11, vapC11
Mixed, incl. 4-aminobutyrate transaminase activity, and glyceraldehyde-3-phosphate dehydrogenase (NAD+) (non-phosphorylating) activity: usfY, Rv3289c, lat, lrpA, Rv3292, pcd
Mostly uncharacterized, incl. Iron ion homeostasis, and methylmalonyl-CoA mutase activity: aac, Rv0263c, Rv0264c, Rv0265c, oplA, Rv0870c, pra, Rv1116, Rv1291c, Rv1322A, Rv1486c, Rv1487, Rv1488, Rv1489A, Rv1489, Rv1490, Rv1491c, mutA, mutB, mazE4, mazF4, Rv1496, Rv1510, fadD25, bfrA, PE22, Rv2451, ideR, Rv2867c, hupB, Rv2989, Rv2993c, Rv2994, Rv3208, PE_PGRS58, Rv3591c, mhuD, lpqF, lsr2, bfrB
Mostly uncharacterized, incl. Iron storage, and DNA protection: aac, Rv0263c, Rv0264c, Rv0265c, oplA, Rv1116, Rv1291c, bfrA, PE22, ideR, hupB, Rv2989, Rv2993c, Rv2994, Rv3208, PE_PGRS58, Rv3591c, mhuD, lpqF, lsr2, bfrB
Mixed, incl. Cyclophilin-like domain superfamily, and Antibiotic catabolic process: aac, Rv0263c, Rv0264c, Rv0265c, oplA, Rv1116, PE22, PE_PGRS58, Rv3591c, mhuD, lpqF
Cyclophilin-like domain superfamily, and ABC transporter periplasmic binding domain: aac, Rv0263c, Rv0264c, Rv0265c, oplA
Iron storage, and DNA protection: bfrA, ideR, hupB, Rv3208, lsr2, bfrB
Mostly uncharacterized, incl. methylmalonyl-CoA mutase activity, and FR47-like: Rv0870c, pra, Rv1322A, Rv1486c, Rv1487, Rv1488, Rv1489A, Rv1489, Rv1490, Rv1491c, mutA, mutB, mazE4, mazF4, Rv1496, Rv1510, fadD25, Rv2451, Rv2867c
Mixed, incl. methylmalonyl-CoA mutase activity, and Regulation of isomerase activity: Rv1322A, Rv1489A, Rv1491c, mutA, mutB, mazE4, mazF4, Rv1496, Rv1510, fadD25
methylmalonyl-CoA mutase activity, and Racemase and epimerase activity: Rv1322A, Rv1489A, mutA, mutB, Rv1496
Mixed, incl. RDD family, and Band 7 domain: pra, Rv1486c, Rv1487, Rv1488, Rv1489
Mixed, incl. Mycolic acid cyclopropane synthase, and Alkane catabolic process: rskA, sigK, Rv0446c, ufaA1, Rv0448c, Rv0449c, mmpL4, mmpS4, PPE11, Rv0454, mmaA4, mmaA3, mmaA2, mmaA1, lipG, Rv0647c, Rv0648, fabD2, Rv0688, Rv1869c, mpt83, dipZ, mpt70, Rv3249c, rubB, rubA, alkB, Rv3253c, Rv3254, lpqC, atsB, Rv3300c, phoY1, lpdA, Rv3304, amiA1, amiB1, Rv3719, Rv3720
Mixed, incl. Mycolic acid cyclopropane synthase, and FAS1 domain: rskA, sigK, Rv0446c, ufaA1, Rv0448c, Rv0449c, mmpL4, mmpS4, PPE11, Rv0454, mmaA4, mmaA3, mmaA2, mmaA1, lipG, Rv0647c, Rv0648, fabD2, mpt83, dipZ, mpt70
Mixed, incl. FAS1 domain, and AhpC/TSA family: rskA, sigK, Rv0446c, ufaA1, Rv0448c, Rv0449c, mmpL4, mmpS4, mpt83, dipZ, mpt70
Mixed, incl. Amine oxidase, and Transport accessory protein MmpS: Rv0446c, ufaA1, Rv0448c, Rv0449c, mmpL4, mmpS4
FAS1 domain, and AhpC/TSA family: rskA, sigK, mpt83, dipZ, mpt70
Mixed, incl. ABC1 atypical kinase-like domain, and Trigger factor/SurA domain superfamily: mmaA1, lipG, Rv0647c, Rv0648, fabD2
Mixed, incl. acetyl-CoA metabolic process, and Valine catabolic process: Rv0147, Rv0223c, pta, ackA, mmsB, fadE9, mmsA, PE_PGRS11, gabT, adhC, gadB, acs
Mixed, incl. Alkane catabolic process, and FAD/NAD-linked reductase, dimerisation domain superfamily: Rv0688, Rv1869c, Rv3249c, rubB, rubA, alkB, Rv3253c, Rv3254, lpqC, atsB, Rv3300c, phoY1, lpdA, Rv3304, amiA1, amiB1, Rv3719, Rv3720
Mixed, incl. Amidohydrolase, and PhoU domain: Rv3253c, Rv3254, lpqC, atsB, Rv3300c, phoY1, lpdA, Rv3304, amiA1, amiB1, Rv3719, Rv3720
Mixed, incl. PhoU domain, and Esterase, PHB depolymerase: lpqC, atsB, Rv3300c, phoY1, lpdA, Rv3304
acetyl-CoA metabolic process, and Alcohol dehydrogenase (NADP+) activity: Rv0147, pta, ackA, adhC, acs
Mixed, incl. Amidohydrolase, and FAD binding domain: Rv3253c, Rv3254, amiA1, amiB1, Rv3719, Rv3720
Alkane catabolic process, and Reductase, C-terminal: Rv0688, Rv1869c, Rv3249c, rubB, rubA, alkB
Mixed, incl. Menaquinone biosynthesis, and Nickel cation binding: Rv0089, menA, menE, Rv0543c, Rv0544c, pitA, Rv0547c, menB, fadD8, Rv0552, menC, bpoC, menD, menH, Rv0559c, Rv0560c, menJ, Rv1075c, Rv1324, Rv1413, Rv1414, Rv1567c, bioA, bioF1, bioD, Rv1571, bioB, Rv1590, Rv1591, Rv1835c, Rv1836c, vapC13, vapB13, Rv1841c, Rv1842c, blaR, blaI, Rv1847, ureA, ureB, ureC, ureF, ureG, ureD, Rv2216, lipB, lipA, Rv2219, Rv2307A, Rv2307B, Rv2307D, Rv2308, Rv2714, Rv2715, Rv2716, Rv2887, entC, Rv3282, lucA
Mixed, incl. Menaquinone biosynthesis, and Nickel cation binding: Rv0089, menA, menE, Rv0543c, Rv0544c, pitA, menB, fadD8, Rv0552, menC, bpoC, menD, menH, Rv0559c, Rv0560c, menJ, Rv1324, Rv1567c, bioA, bioF1, bioD, Rv1571, bioB, Rv1590, Rv1591, Rv1835c, Rv1836c, vapC13, vapB13, Rv1841c, Rv1842c, blaR, blaI, Rv1847, ureA, ureB, ureC, ureF, ureG, ureD, Rv2714, Rv2715, Rv2716, Rv2887, entC
Mixed, incl. Menaquinone biosynthesis, and Biotin biosynthesis: Rv0089, menA, menE, Rv0543c, Rv0544c, pitA, menB, fadD8, Rv0552, menC, bpoC, menD, menH, Rv0559c, Rv0560c, menJ, Rv1567c, bioA, bioF1, bioD, Rv1571, bioB, Rv1590, Rv1591, Rv1847, Rv2714, Rv2715, Rv2716, Rv2887, entC
Mixed, incl. Menaquinone biosynthesis, and YtcJ like: menA, menE, Rv0543c, Rv0544c, pitA, menB, fadD8, Rv0552, menC, bpoC, menD, menH, Rv0559c, Rv0560c, menJ, Rv1847, Rv2887, entC
Ubiquinone and other terpenoid-quinone biosynthesis, and YtcJ like: menA, menE, menB, fadD8, Rv0552, menC, bpoC, menD, menH, Rv1847, entC
Menaquinone biosynthesis: menE, menB, menC, menD, menH, entC
